A KEGG organism pathway
Organism: Burkholderia dolosa (Prokaryotes > Bacteria > Betaproteobacteria > Burkholderia)
Genes are placed on KEGG's reference pathway by orthology. The organism may not use every step.

[Reactions]
  Malonyl-CoA + Acyl-carrier protein => Malonyl-[acyl-carrier protein]. Malonyl-CoA + Acyl-carrier protein <=> CoA + Malonyl-[acyl-carrier protein] (R01626, EC 2.3.1.39). Catalysed by [acyl-carrier-protein] S-malonyltransferase: mdcH (AK34_1892), fabD (AK34_2049).
  Apo-[acyl-carrier protein] => Acyl-carrier protein. CoA + Apo-[acyl-carrier protein] <=> Adenosine 3',5'-bisphosphate + Acyl-carrier protein (R01625, EC 2.7.8.7). Catalysed by holo-[acyl-carrier protein] synthase: acpS (AK34_2033).

[Other genes on the map]
  acpP (AK34_2047): acyl carrier protein [K02078]
  AK34_4702: phosphopantetheine attachment site family protein [K02078]

This pathway is Mycolic acid biosynthesis - Burkholderia dolosa.
KEGG pathway bdl00074
Class: Metabolism > Lipid metabolism
